Organism: Pseudokineococcus marinus. Proteins placed by automatic annotation (unreviewed entries).

Sub-pathway: UMP from uracil
Step 1 of 1: uracil phosphoribosyltransferase (EC 2.4.2.9). Genes: upp (HLB09_12270, A0A849BSQ8)
  UMP + diphosphate = 5-phospho-alpha-D-ribose 1-diphosphate + uracil [RHEA:13017]

Pathway: UMP biosynthesis via salvage pathway (pyrimidine metabolism) in Pseudokineococcus marinus.
